A KEGG organism pathway
Organism: Trichogramma pretiosum (Eukaryotes > Animals > Insects > Hymenoptera)
Genes are placed on KEGG's reference pathway by orthology. The organism may not use every step.

Interactions and regulation (reference wiring, genes placed by orthology)
- 106659299 [CALM]/106650908 [CALM]/106657562 [CALM] binds ninaC/106652950 [MYO3].
- ninaC/106652950 [MYO3] binds Arp1.
- Arr2 binds ninaC/106652950 [MYO3].
- CaMKII inhibits Arr2 by phosphorylation.
- Arr2 inhibits Lop2.
- Lop2 activates Galphaq/Gbeta76C/Ggamma30A.
- Galphaq/Gbeta76C/Ggamma30A activates 106654075 [PLCB]/106654319 [PLCB]/106655917 [PLCB].
- 106654075 [PLCB]/106654319 [PLCB]/106655917 [PLCB] activates Diacylglycerol and D-myo-Inositol 1,4,5-trisphosphate.
- Diacylglycerol activates Pkc53E.
- Pkc53E activates trp/Trpgamma by phosphorylation.
- D-myo-Inositol 1,4,5-trisphosphate activates Itpr.
- Arachidonate activates trp/Trpgamma.
- Calcium cation activates Pkc53E.
- Gprk1 inhibits Lop2 by phosphorylation.
- Calcium cation binds 106659299 [CALM]/106650908 [CALM]/106657562 [CALM].
- Arr2 changes state to Arr2.
- Calcium cation acts indirectly on trp/Trpgamma.
- Lop2 binds (3R)-11-cis-3-Hydroxyretinal/(3S)-11-cis-3-Hydroxyretinal.
- Gprk1 inhibits Lop2.
- Lop2 binds (3R)-all-trans-3-Hydroxyretinal/(3S)-all-trans-3-Hydroxyretinal.

Genes
- Lop2 (106648318): rhodopsin-like isoform X1 [K13802]
- Galphaq (106648342): G protein alpha q subunit isoform X1 [K04634]
- Gbeta76C (106655244): guanine nucleotide-binding protein subunit beta-2 [K07972]
- Ggamma30A (106658641): guanine nucleotide-binding protein subunit gamma-e [K04547]
- 106654075: 1-phosphatidylinositol 4,5-bisphosphate phosphodiesterase-like [K05858; EC 3.1.4.11]
- 106654319: 1-phosphatidylinositol 4,5-bisphosphate phosphodiesterase classes I and II isoform X1 [K05858; EC 3.1.4.11]
- 106655917: 1-phosphatidylinositol 4,5-bisphosphate phosphodiesterase-like isoform X1 [K05858; EC 3.1.4.11]
- trp (106652968): transient receptor potential protein [K04967]
- Trpgamma (106654087): transient receptor potential-gamma protein isoform X1 [K04967]
- trpl (106649475): transient-receptor-potential-like protein [K13803]
- Pkc53E (106650510): protein kinase C, brain isozyme isoform X1 [K02677; EC 2.7.11.13]
- 106659299: calmodulin isoform X2 [K02183]
- 106650908: calmodulin-like isoform X1 [K02183]
- 106657562: calmodulin-like protein 4 [K02183]
- ninaC (106659086): neither inactivation nor afterpotential protein C isoform X1 [K08834; EC 2.7.11.1]
- 106652950: myosin-IIIb-like isoform X1 [K08834; EC 2.7.11.1]
- Arp1 (106650455): actin-5C [K05692]
- Arr2 (106660597): arrestin homolog [K13805]
- Itpr (106659907): inositol 1,4,5-trisphosphate receptor [K04958]
- Gprk1 (106648977): G protein-coupled receptor kinase 1 isoform X1 [K00910; EC 2.7.11.15]
- CaMKII (106648576): calcium/calmodulin-dependent protein kinase type II alpha chain isoform X1 [K04515; EC 2.7.11.17]
- inaE (106660176): sn1-specific diacylglycerol lipase alpha isoform X1 [K13806; EC 3.1.1.116]
- 106650183: sn1-specific diacylglycerol lipase beta-like isoform X1 [K13806; EC 3.1.1.116]

Name of this pathway: Phototransduction - fly - Trichogramma pretiosum
KEGG pathway tpre04745
Class: Organismal Systems > Sensory system
